One subsystem of EMBL GEMs Dethiobacter alkaliphilus AHT 1, a genome-scale metabolic model of Dethiobacter alkaliphilus AHT 1: 47 reactions and 16 genes.
The model file names no subsystems; reactions are grouped by the subsystem or pathway that their identifiers have in BiGG, VMH, KEGG or MetaCyc, so a group may be only a fragment of its pathway.

- Butanoyl-CoA + FAD <=> Crotonoyl-CoA + FADH2 in the cytosol. Acyl-CoA dehydrogenase (butanoyl-CoA) (EC 1.3.99.3), encoded by WP_008515221.1 or WP_008518041.1.
- (S)-3-Hydroxybutanoyl-CoA <=> Crotonoyl-CoA + H2O in the cytosol. 3-hydroxyacyl-CoA dehydratase (3-hydroxybutanoyl-CoA) (EC 4.2.1.55), encoded by WP_008515220.1 or WP_008519125.1 or WP_040378787.1.
- FAD + Hexanoyl-CoA (n-C6:0CoA) <=> FADH2 + Trans-Hex-2-enoyl-CoA in the cytosol. Acyl-CoA dehydrogenase (hexanoyl-CoA) (EC 1.3.99.3), encoded by WP_008515221.1 or WP_008518041.1.
- (S)-3-Hydroxyhexanoyl-CoA <=> H2O + Trans-Hex-2-enoyl-CoA in the cytosol. 3-hydroxyacyl-CoA dehydratase (3-hydroxyhexanoyl-CoA) (EC 4.2.1.74), encoded by WP_008515220.1 or WP_008516388.1 or WP_008519125.1 or WP_040378787.1.
- FAD + Octanoyl-CoA (n-C8:0CoA) <=> FADH2 + Trans-Oct-2-enoyl-CoA in the cytosol. Acyl-CoA dehydrogenase (octanoyl-CoA) (EC 1.3.99.3), encoded by WP_008515221.1 or WP_008518041.1.
- (S)-3-Hydroxyoctanoyl-CoA <=> H2O + Trans-Oct-2-enoyl-CoA in the cytosol. 3-hydroxyacyl-CoA dehydratase (3-hydroxyoctanoyl-CoA) (EC 4.2.1.74), encoded by WP_008515220.1 or WP_008516388.1 or WP_008519125.1 or WP_040378787.1.
- Dodecanoyl-CoA (n-C12:0CoA) + FAD => Trans-Dodec-2-enoyl-CoA + FADH2 in the cytosol. Acyl-CoA dehydrogenase (dodecanoyl-CoA) (EC 1.3.99.3), encoded by WP_008515221.1 or WP_008518041.1.
- (S)-3-Hydroxydodecanoyl-CoA <=> Trans-Dodec-2-enoyl-CoA + H2O in the cytosol. 3-hydroxyacyl-CoA dehydratase (3-hydroxydodecanoyl-CoA) (EC 4.2.1.74), encoded by WP_008515220.1 or WP_008519125.1 or WP_040378787.1.
- FAD + Tetradecanoyl-CoA (n-C14:0CoA) <=> FADH2 + Trans-Tetradec-2-enoyl-CoA in the cytosol. Acyl-CoA dehydrogenase (tetradecanoyl-CoA) (EC 1.3.99.3), encoded by WP_008515221.1 or WP_008518041.1.
- Tetradecenoyl-CoA (n-C14:1CoA) <=> Trans-Tetradec-2-enoyl-CoA in the cytosol. 3-cis-2-trans-enoyl-CoA isomerase (EC 5.3.3.8), encoded by WP_008515220.1 or WP_008519125.1 or WP_040378787.1 or WP_083798794.1.
- (S)-3-Hydroxytetradecanoyl-CoA <=> H2O + Trans-Tetradec-2-enoyl-CoA in the cytosol. 3-hydroxyacyl-CoA dehydratase (3-hydroxytetradecanoyl-CoA) (EC 4.2.1.74), encoded by WP_008515220.1 or WP_008516388.1 or WP_008519125.1 or WP_040378787.1.
- FAD + Stearoyl-CoA (n-C18:0CoA) <=> FADH2 + Trans-Octadec-2-enoyl-CoA in the cytosol. Acyl-CoA dehydrogenase (octadecanoyl-CoA), encoded by WP_008515221.1 or WP_008518041.1.
- Octadecenoyl-CoA (n-C18:1CoA) <=> Trans-Octadec-2-enoyl-CoA in the cytosol. 3-cis-2-trans-enoyl-CoA isomerase (EC 5.3.3.8), encoded by WP_008515220.1 or WP_008519125.1 or WP_040378787.1 or WP_083798794.1.
- (S)-3-Hydroxyoctadecanoyl-CoA <=> H2O + Trans-Octadec-2-enoyl-CoA in the cytosol. 3-hydroxyacyl-CoA dehydratase (3-hydroxyoctadecanoyl-CoA) (EC 4.2.1.134), encoded by WP_008515220.1 or WP_008519125.1 or WP_040378787.1.
- Hexadecenoyl-CoA (n-C16:1CoA) <=> Trans-Hexadec-2-enoyl-CoA in the cytosol. 3-cis-2-trans-enoyl-CoA isomerase (EC 5.3.3.8), encoded by WP_008515220.1 or WP_008519125.1 or WP_040378787.1 or WP_083798794.1.
- FAD + Palmitoyl-CoA (n-C16:0CoA) <=> FADH2 + Trans-Hexadec-2-enoyl-CoA in the cytosol. Acyl-CoA dehydrogenase (hexadecanoyl-CoA) (EC 1.3.99.3), encoded by WP_008515221.1 or WP_008518041.1.
- (S)-3-Hydroxyhexadecanoyl-CoA <=> H2O + Trans-Hexadec-2-enoyl-CoA in the cytosol. 3-hydroxyacyl-CoA dehydratase (3-hydroxyhexadecanoyl-CoA) (EC 4.2.1.74), encoded by WP_008515220.1 or WP_008516388.1 or WP_008519125.1 or WP_040378787.1.
- (S)-3-Hydroxybutanoyl-CoA + NAD+ => Acetoacetyl-CoA + H+ + NADH in the cytosol. 3-hydroxyacyl-CoA dehydrogenase (acetoacetyl-CoA) (EC 1.1.1.35), encoded by WP_083798794.1.
- 2 Acetyl-CoA <=> Acetoacetyl-CoA + CoA in the cytosol. Acetyl-CoA C-acetyltransferase (EC 2.3.1.9), encoded by WP_008515219.1 or WP_008516579.1 or WP_008519129.1.
- (S)-3-Hydroxyoctadecanoyl-CoA + NAD+ => 3-Oxooctadecanoyl-CoA + H+ + NADH in the cytosol. 3-hydroxyacyl-CoA dehydrogenase (3-oxooctadecanoyl-CoA) (EC 1.1.1.35), encoded by WP_083798794.1.
- 3-Oxooctadecanoyl-CoA + CoA <=> Acetyl-CoA + Palmitoyl-CoA (n-C16:0CoA) in the cytosol. Acetyl-CoA acyltransferase (hexadecanoyl-CoA), (r), encoded by WP_008515219.1.
- Acetyl-CoA + Butanoyl-CoA <=> 3-Oxohexanoyl-CoA + CoA in the cytosol. Acetyl-CoA C-acyltransferase (butanoyl-CoA) (r) (EC 2.3.1.9), encoded by WP_008515219.1 or WP_008518968.1.
- 3-Oxohexanoyl-CoA + H+ + NADH <=> (S)-3-Hydroxyhexanoyl-CoA + NAD+ in the cytosol. 3-hydroxyacyl-CoA dehydrogenase (3-oxohexanoyl-CoA) (EC 1.1.1.35), encoded by WP_008518970.1.
- (S)-3-Hydroxyhexanoyl-CoA + NAD+ => 3-Oxohexanoyl-CoA + H+ + NADH in the cytosol. 3-hydroxyacyl-CoA dehydrogenase (3-oxohexanoyl-CoA) (EC 1.1.1.35), encoded by WP_083798794.1.
- Acetyl-CoA + Hexanoyl-CoA (n-C6:0CoA) <=> 3-Oxooctanoyl-CoA + CoA in the cytosol. Acetyl-CoA C-acyltransferase (hexanoyl-CoA) (r) (EC 2.3.1.9), encoded by WP_008515219.1 or WP_008518968.1.
- 3-Oxooctanoyl-CoA + H+ + NADH <=> (S)-3-Hydroxyoctanoyl-CoA + NAD+ in the cytosol. 3-hydroxyacyl-CoA dehydrogenase (3-oxooctanoyl-CoA) (EC 1.1.1.35), encoded by WP_008518970.1.
- (S)-3-Hydroxyoctanoyl-CoA + NAD+ => 3-Oxooctanoyl-CoA + H+ + NADH in the cytosol. 3-hydroxyacyl-CoA dehydrogenase (3-oxooctanoyl-CoA) (EC 1.1.1.35), encoded by WP_083798794.1.
- Acetyl-CoA + Octanoyl-CoA (n-C8:0CoA) <=> 3-Oxodecanoyl-CoA + CoA in the cytosol. Acetyl-CoA C-acyltransferase (octanoyl-CoA) (r) (EC 2.3.1.9), encoded by WP_008515219.1 or WP_008518968.1.
- 3-Oxodecanoyl-CoA + H+ + NADH <=> (S)-3-Hydroxydecanoyl-CoA + NAD+ in the cytosol. 3-hydroxyacyl-CoA dehydrogenase (3-oxodecanoyl-CoA) (EC 1.1.1.35), encoded by WP_008518970.1.
- (S)-3-Hydroxydecanoyl-CoA <=> Trans-Dec-2-enoyl-CoA + H2O in the cytosol. 3-hydroxyacyl-CoA dehydratase (3-hydroxydecanoyl-CoA) (EC 4.2.1.74), encoded by WP_008515220.1 or WP_008516388.1 or WP_008519125.1 or WP_040378787.1.
- Decanoyl-CoA (n-C10:0CoA) + FAD <=> Trans-Dec-2-enoyl-CoA + FADH2 in the cytosol. Acyl-CoA dehydrogenase (decanoyl-CoA) (EC 1.3.99.3), encoded by WP_008515221.1 or WP_008518041.1.
- (S)-3-Hydroxydecanoyl-CoA + NAD+ => 3-Oxodecanoyl-CoA + H+ + NADH in the cytosol. 3-hydroxyacyl-CoA dehydrogenase (3-oxodecanoyl-CoA) (EC 1.1.1.35), encoded by WP_083798794.1.
- Acetyl-CoA + Dodecanoyl-CoA (n-C12:0CoA) <=> 3-Oxotetradecanoyl-CoA + CoA in the cytosol. Acetyl-CoA C-acyltransferase (dodecanoyl-CoA) (r) (EC 2.3.1.9), encoded by WP_008515219.1.
- 3-Oxotetradecanoyl-CoA + H+ + NADH <=> (S)-3-Hydroxytetradecanoyl-CoA + NAD+ in the cytosol. 3-hydroxyacyl-CoA dehydrogenase (3-oxotetradecanoyl-CoA) (EC 1.1.1.35), encoded by WP_008518970.1.
- (S)-3-Hydroxytetradecanoyl-CoA + NAD+ => 3-Oxotetradecanoyl-CoA + H+ + NADH in the cytosol. 3-hydroxyacyl-CoA dehydrogenase (3-oxotetradecanoyl-CoA) (EC 1.1.1.35), encoded by WP_083798794.1.
- Acetyl-CoA + Tetradecanoyl-CoA (n-C14:0CoA) <=> 3-Oxohexadecanoyl-CoA + CoA in the cytosol. Acetyl-CoA C-acyltransferase (tetradecanoyl-CoA) (r) (EC 2.3.1.9), encoded by WP_008515219.1 or WP_008518968.1.
- 3-Oxohexadecanoyl-CoA + H+ + NADH <=> (S)-3-Hydroxyhexadecanoyl-CoA + NAD+ in the cytosol. 3-hydroxyacyl-CoA dehydrogenase (3-oxohexadecanoyl-CoA) (EC 1.1.1.35), encoded by WP_008518970.1.
- (S)-3-Hydroxyhexadecanoyl-CoA + NAD+ => 3-Oxohexadecanoyl-CoA + H+ + NADH in the cytosol. 3-hydroxyacyl-CoA dehydrogenase (3-oxohexadecanoyl-CoA) (EC 1.1.1.35), encoded by WP_083798794.1.
- Acetyl-CoA + ATP + Bicarbonate => ADP + H+ + Malonyl-CoA + Phosphate in the cytosol. Acetyl-CoA carboxylase (EC 6.4.1.2), no gene assigned.
- Acyl carrier protein + Malonyl-CoA <=> CoA + Malonyl-[acyl-carrier protein] in the cytosol. Malonyl-CoA-ACP transacylase (EC 2.3.1.86), encoded by WP_008517002.1 or (WP_008517002.1 and WP_008517004.1).
- Acetyl-ACP + H+ + Malonyl-[acyl-carrier protein] => Acyl carrier protein + Acetoacetyl-ACP + CO2 in the cytosol. Beta-ketoacyl-ACP synthase (EC 2.3.1.86), encoded by WP_008517000.1 or WP_008517006.1.
- Acyl carrier protein + Acetyl-CoA <=> Acetyl-ACP + CoA in the cytosol. Acetyl-CoA ACP transacylase (EC 2.3.1.86), encoded by WP_008517000.1 or WP_008517006.1.
- Acetyl-CoA + H+ + Malonyl-[acyl-carrier protein] => Acetoacetyl-ACP + CO2 + CoA in the cytosol. Beta-ketoacyl-ACP synthase (2) (EC 2.3.1.180), encoded by WP_008517000.1 or WP_008517006.1.
- H+ + Malonyl-[acyl-carrier protein] => Acetyl-ACP + CO2 in the cytosol. Malonyl-ACP decarboxylase (EC 4.1.1.87), encoded by WP_008517000.1 or WP_008517006.1.
- 3-Oxododecanoyl-CoA + CoA => Acetyl-CoA + Decanoyl-CoA (n-C10:0CoA) in the cytosol. Acetyl-CoA C-acyltransferase (decanoyl-CoA) (r) (EC 2.3.1.9), encoded by WP_008515219.1.
- 3-Oxododecanoyl-CoA + H+ + NADH <=> (S)-3-Hydroxydodecanoyl-CoA + NAD+ in the cytosol. 3-hydroxyacyl-CoA dehydrogenase (3-oxododecanoyl-CoA) (EC 1.1.1.35), encoded by WP_008518970.1.
- (S)-3-Hydroxydodecanoyl-CoA + NAD+ => 3-Oxododecanoyl-CoA + H+ + NADH in the cytosol. 3-hydroxyacyl-CoA dehydrogenase (3-oxododecanoyl-CoA) (EC 1.1.1.35), encoded by WP_083798794.1.

Subsystem: Membrane Lipid Metabolism